Organism: Gopherus agassizii. Proteins placed by automatic annotation (unreviewed entries).

Sub-pathway: orotate from (S)-dihydroorotate (quinone route)
Step 1 of 1: dihydroorotate dehydrogenase (quinone) (EC 1.3.5.2). Genes: ENSGAGG00000002279.1 (A0A452GM29)
  (S)-dihydroorotate + a quinone = orotate + a quinol [RHEA:30187]

Sub-pathway: UMP from orotate
Step 2 of 2: orotidine-5'-phosphate decarboxylase (EC 4.1.1.23); orotate phosphoribosyltransferase (EC 2.4.2.10). Genes: ENSGAGG00000020845.1 (A0A452ILL9)
  orotidine 5'-phosphate + H(+) = UMP + CO2 [RHEA:11596]
  orotidine 5'-phosphate + diphosphate = orotate + 5-phospho-alpha-D-ribose 1-diphosphate [RHEA:10380]

Pathway: UMP biosynthesis via de novo pathway (pyrimidine metabolism) in Gopherus agassizii.
